Organism: Corallococcus carmarthensis. Proteins placed by automatic annotation (unreviewed entries).

Member: 3-hydroxyacyl-CoA dehydrogenase (EC 1.1.1.35). Genes: fadJ (D7X32_30875, A0A3A8JQL9), D7X32_38165 (A0A3A8K1U8), D7X32_33270 (A0A3A8K4B6)
  a (3S)-3-hydroxyacyl-CoA + NAD(+) = a 3-oxoacyl-CoA + NADH + H(+) [RHEA:22432]
Other members. Genes: D7X32_01830 (A0A3A8KTH6)

Pathway: fatty acid beta-oxidation (lipid metabolism) in Corallococcus carmarthensis.
